# Chromatin organisation > DNA methylation > RNA-directed DNA methylation (RdDM) pathway > RNA polymerase-IV-positioning factor (SHH)

Organism: Secale cereale
Source: MapMan bin assignment (PLAZA 5.0)

Genes assigned to this bin (14):
GWHGASIY013439 GWHGASIY013440 GWHGASIY020295 GWHGASIY026622 GWHGASIY041181 GWHGASIY041182 GWHGASIY041183 GWHGASIY041184 GWHGASIY041185 GWHGASIY041186 GWHGASIY041187 GWHGASIY041188 GWHGASIY041189 GWHGASIY041190

Identifier: 12.5.1.7
Parent bin: Chromatin organisation > DNA methylation > RNA-directed DNA methylation (RdDM) pathway
